A KEGG organism pathway
Organism: Phaethon lepturus (White-tailed tropicbird) (Eukaryotes > Animals > Birds > other Neoaves)
The steps and any description are KEGG's general ones. This genome's genes are matched to them by orthology.

Interactions and regulation (reference wiring, genes placed by orthology)
  Key: -> activation, -| inhibition, => induced expression, =| repressed expression, --- binding, -+- dissociation, ..> indirect effect, -/- lost interaction, ... state change.
  Erastin -| 104625235 [SLC7A11]/104614290 [SLC7A11]
  Sorafenib (USAN/INN) -| 104625235 [SLC7A11]/104614290 [SLC7A11]
  L-Glutamate -| 104625235 [SLC7A11]/104614290 [SLC7A11]
  Sulfasalazine (USP/INN) -| 104625235 [SLC7A11]/104614290 [SLC7A11]
  RSL3 -| GPX4
  Fe3+ --- 104626878 [TF]
  104626878 [TF] --- TFRC
  TFRC --- 104626878 [TF]
  104619271 [PCBP2] --- Fe2+
  VDAC2/VDAC3 -> Hydroxyl radical/Hydrogen peroxide (indirect effect)
  CYBB -> Hydroxyl radical/Hydrogen peroxide (indirect effect)
  Fe3+ --- FTH1
  NCOA4 --- FTH1

Genes
  104625235: cystine/glutamate transporter-like [K13869]
  104614290: cystine/glutamate transporter-like [K13869]
  GCLC (104621593): glutamate--cysteine ligase catalytic subunit [K11204; EC 6.3.2.2]
  GCLM (104628852): glutamate--cysteine ligase regulatory subunit [K11205]
  GSS (104617971): glutathione synthetase [K21456; EC 6.3.2.3]
  GPX4 (104626575): phospholipid hydroperoxide glutathione peroxidase, mitochondrial [K05361; EC 1.11.1.12]
  ACSL1 (104616745): long-chain-fatty-acid--CoA ligase 1 isoform X1 [K01897; EC 6.2.1.3]
  ACSL4 (104625039): long-chain-fatty-acid--CoA ligase 4 isoform X1 [K01897; EC 6.2.1.3]
  ACSL5 (104617066): long-chain-fatty-acid--CoA ligase 5 isoform X1 [K01897; EC 6.2.1.3]
  104620693: long-chain-fatty-acid--CoA ligase 6-like [K01897; EC 6.2.1.3]
  104618778: long-chain-fatty-acid--CoA ligase 3-like [K01897; EC 6.2.1.3]
  LPCAT3 (104614869): lysophospholipid acyltransferase 5 [K13515; EC 2.3.1.23, 2.3.1.-]
  SAT1 (104618518): diamine acetyltransferase 1 [K00657; EC 2.3.1.57]
  104626878: ovotransferrin-like [K14736]
  TFRC (104628877): transferrin receptor protein 1 [K06503]
  STEAP3 (104624977): metalloreductase STEAP3 [K10142; EC 1.16.1.-]
  SLC11A2 (104628622): natural resistance-associated macrophage protein 2 [K21398]
  SLC39A8 (104625258): zinc transporter ZIP8 [K14714]
  SLC39A14 (104626544): LOW QUALITY PROTEIN: zinc transporter ZIP14 [K14720]
  104619271: poly(rC)-binding protein 2 [K13162]
  SLC40A1 (104620774): solute carrier family 40 member 1 [K14685]
  CP (104626079): ceruloplasmin [K13624; EC 1.16.3.1]
  FTH1 (104622031): LOW QUALITY PROTEIN: ferritin heavy chain [K00522; EC 1.16.3.1]
  104625690: microtubule-associated proteins 1A/1B light chain 3B [K10435]
  MAP1LC3A (104615651): microtubule-associated proteins 1A/1B light chain 3A [K10435]
  MAP1LC3C (104621879): microtubule-associated proteins 1A/1B light chain 3C [K10435]
  104615297: autophagy protein 5-like [K08339]
  ATG7 (104624434): LOW QUALITY PROTEIN: ubiquitin-like modifier-activating enzyme ATG7 [K08337]
  NCOA4 (104628250): nuclear receptor coactivator 4 [K09289]
  HMOX1 (104625492): heme oxygenase 1 [K00510; EC 1.14.14.18]
  VDAC2 (104615693): voltage-dependent anion-selective channel protein 2 isoform X1 [K15040]
  VDAC3 (104615282): voltage-dependent anion-selective channel protein 3 [K15041]
  CYBB (104616951): cytochrome b-245 heavy chain [K21421; EC 1.-.-.-]

This pathway is Ferroptosis - Phaethon lepturus (White-tailed tropicbird).
KEGG pathway plet04216
Class: Cellular Processes > Cell growth and death
